methylhalides biosynthesis (plants)

Organism: Amaranthus hypochondriacus
Source: AhypochondriacusCyc enzyme list, placed on PMN pathways by enzyme name (computationally predicted pathway/genome database)

Identifier: PWY-6730
Synonyms: biogenesis of methylhalides (plants)
Pathway class: Other Biosynthesis
Evidence in the reference record: computational

Summary (from the reference record of this pathway):
In recent years the destruction of the ozone layer due to the action of halogen radicals and its negative effects on earth has occupied scientific and popular imagination. Methyl halides from biogenic emissions are the main transporters of halogen radicals from the atmosphere to stratosphere. Of the halides, methyl chloride is the most abundant and is released from specific fungi and plants and by the burning of biomass. methyl bromide, which was extensively used as a soil fumigant and is known to strongly deplete stratospheric ozone, has been prohibited in recent times, but is produced by some marine organisms. methyl iodide has lesser half life that methyl chloride and methyl bromide but is known to affect the formation of marine aerosol formation and cloud condensation nuclei [PMID 10508052]. The anthropogenic, marine and terrestrial biogenic sources of halides are known [PMID 11791711, 10508052], but the mechanisms of biosynthesis are poorly understood. The enzymes involved are halide ion methyltransferase (HMT) and halide/thiol methyltransferase (HTMT). Several flowering plant families are involved in the formation of methyl halides [PMID 2371563, 7721844].

Reaction steps:
1. S-adenosyl-L-methionine + chloride => S-adenosyl-L-homocysteine + methyl chloride (EC 2.1.1.165; RXN-11267)
   no enzyme is linked to this step in the database
2. S-adenosyl-L-methionine + iodide => S-adenosyl-L-homocysteine + methyl iodide (EC 2.1.1.165; RXN-11241)
   enzyme: halide ion methyltransferase, encoded by AH011741
3. S-adenosyl-L-methionine + bromide => S-adenosyl-L-homocysteine + methyl bromide (EC 2.1.1.165; RXN-11268)
   no enzyme is linked to this step in the database
   follows step 1

Genes (1): AH011741
